A KEGG organism pathway
Organism: Aedoeadaptatus ivorii (Prokaryotes > Bacteria > other Bacillota > Aedoeadaptatus)
Projected from a reference pathway through KEGG orthologs, so not all of it need apply to this organism.

Genes
rpoB (NCTC13079_00433): DNA-directed RNA polymerase subunit beta [K03043; EC 2.7.7.6]
rpoC (NCTC13079_00434): DNA-directed RNA polymerase subunit beta' [K03046; EC 2.7.7.6]
rpoA (NCTC13079_01224): DNA-directed RNA polymerase subunit alpha [K03040; EC 2.7.7.6]
NCTC13079_00765: DNA-directed RNA polymerase subunit omega [K03060; EC 2.7.7.6]

Name of this pathway: RNA polymerase - Aedoeadaptatus ivorii
KEGG pathway piv03020
Class: Genetic Information Processing > Transcription
